Organism: Flavobacterium xanthum. Proteins placed by automatic annotation (unreviewed entries).

Sub-pathway: L-leucine from 3-methyl-2-oxobutanoate
Step 2 of 4: 3-isopropylmalate dehydratase (EC 4.2.1.33). Genes: SAMN05443669_101927 (A0A1M7F5M2), leuC (SAMN05443669_101929, A0A1M7F5T4)
  (2R,3S)-3-isopropylmalate = (2S)-2-isopropylmalate [RHEA:32287]
Step 3 of 4: 3-isopropylmalate dehydrogenase (EC 1.1.1.85). Genes: leuB (SAMN05443669_101925, A0A1M7F4G2)
  (2R,3S)-3-isopropylmalate + NAD(+) = 4-methyl-2-oxopentanoate + CO2 + NADH [RHEA:32271]
Step 4 of 4: branched-chain-amino-acid transaminase (EC 2.6.1.42). Genes: SAMN05443669_104014 (A0A1M7J9F3)
  L-valine + 2-oxoglutarate = 3-methyl-2-oxobutanoate + L-glutamate [RHEA:24813]
  L-leucine + 2-oxoglutarate = 4-methyl-2-oxopentanoate + L-glutamate [RHEA:18321]
  L-isoleucine + 2-oxoglutarate = (S)-3-methyl-2-oxopentanoate + L-glutamate [RHEA:24801]

Pathway: L-leucine biosynthesis (amino-acid biosynthesis) in Flavobacterium xanthum.
